One subsystem of Gut microbiome atlas model msp_0616, a genome-scale metabolic model of Prevotella buccae (metagenomic species pangenome msp_0616): 8 reactions.
The model file names no subsystems; reactions are grouped by the subsystem or pathway that their identifiers have in BiGG, VMH, KEGG or MetaCyc, so a group may be only a fragment of its pathway.

1. (R)-2-Methyl-3-oxopropanoyl-CoA CoA-carbonylmutase, EC 5.4.99.2
   L-methylmalonyl-CoA <=> Succinyl-CoA  (cytosol)

2. L-Leucine:2-oxoglutarate aminotransferase, EC 2.6.1.42, 2.6.1.6, 2.6.1.67
   2-Oxoglutarate + L-Leucine <=> L-Glutamate + 4MOP  (cytosol)

3. L-Valine:2-oxoglutarate aminotransferase, EC 2.6.1.42, 2.6.1.6
   2-Oxoglutarate + L-Valine <=> L-Glutamate + 3-Methyl-2-oxobutanoate  (cytosol)

4. L-Isoleucine:2-oxoglutarate aminotransferase, EC 2.6.1.42
   2-Oxoglutarate + L-Isoleucine <=> L-Glutamate + 3MOP  (cytosol)

5. Propanoyl-CoA:carbon-dioxide ligase (ADP-forming), EC 6.4.1.3
   ATP + Propionyl-CoA + H2CO3 => ADP + Phosphate + H+ + D-methylmalonyl-CoA  (cytosol)

6. (R)-2-Methyl-3-oxopropanoyl-CoA 2-epimerase, EC 5.1.99.1
   L-methylmalonyl-CoA <=> D-methylmalonyl-CoA  (cytosol)

7. 3-Methylbutanoyl-CoA:(acceptor) 2,3-oxidoreductase, EC 1.3.99.3, 1.3.99.10
   FADH2 + Dimethylacryloyl-CoA => FAD + Isovaleryl-CoA  (cytosol)

8. 3-Methylcrotonoyl-CoA:carbon-dioxide ligase (ADP-forming), EC 6.4.1.4
   ATP + H2CO3 + Dimethylacryloyl-CoA <=> ADP + Phosphate + H+ + 3-Methylglutaconyl-CoA  (cytosol)

Subsystem: Valine, leucine and isoleucine degradation